Organism: Aspergillus cristatus. Proteins placed by automatic annotation (unreviewed entries).

Sub-pathway: acetoacetate from (S)-3-hydroxy-3-methylglutaryl-CoA
Step 1 of 1: hydroxymethylglutaryl-CoA lyase (EC 4.1.3.4). Genes: SI65_08529 (A0A1E3B548), SI65_06139 (A0A1E3BBK9)
  (3S)-3-hydroxy-3-methylglutaryl-CoA = acetoacetate + acetyl-CoA [RHEA:24404]

Pathway: (S)-3-hydroxy-3-methylglutaryl-CoA degradation (metabolic intermediate metabolism) in Aspergillus cristatus.
